A KEGG organism pathway
Organism: Nymphaea colorata (blue-petal water lily) (Eukaryotes > Plants > Basal angiosperms > Water-lily family)
The steps and any description are KEGG's general ones. This genome's genes are matched to them by orthology.

[Reaction sequence 1]
1) Uracil <=> 5,6-Dihydrouracil. 5,6-Dihydrouracil + NADP+ <=> Uracil + NADPH + H+ (R00978, EC 1.3.1.2). Catalysed by dihydropyrimidine dehydrogenase (NADP+): 116262078.
2) 5,6-Dihydrouracil => 3-Ureidopropionate. 5,6-Dihydrouracil + H2O <=> 3-Ureidopropionate (R02269, EC 3.5.2.2). Catalysed by dihydropyrimidinase: 116257428.
3) 3-Ureidopropionate => beta-Alanine. 3-Ureidopropionate + H2O <=> beta-Alanine + CO2 + Ammonia (R00905, EC 3.5.1.6). Catalysed by beta-ureidopropionase: 116253687.
4) New starting compound: Thymine => (R)-5,6-Dihydrothymine. (R)-5,6-Dihydrothymine + NADP+ <=> Thymine + NADPH + H+ (R01415, EC 1.3.1.2). Catalysed by dihydropyrimidine dehydrogenase (NADP+): 116262078.
5) (R)-5,6-Dihydrothymine => (R)-3-Ureidoisobutyrate. (R)-5,6-Dihydrothymine + H2O <=> (R)-3-Ureidoisobutyrate (R03055, EC 3.5.2.2). Catalysed by dihydropyrimidinase: 116257428.
6) (R)-3-Ureidoisobutyrate => (R)-3-Amino-2-methylpropanoate. (R)-3-Ureidoisobutyrate + H2O <=> (R)-3-Amino-2-methylpropanoate + CO2 + Ammonia (R04666, EC 3.5.1.6). Catalysed by beta-ureidopropionase: 116253687.

[Reaction sequence 2 (genes listed for only part of it)]
1) Pantothenate => D-4'-Phosphopantothenate. Reaction R03018. No gene is listed for this step.
2) D-4'-Phosphopantothenate => (R)-4'-Phosphopantothenoyl-L-cysteine. ATP + D-4'-Phosphopantothenate + L-Cysteine <=> AMP + Diphosphate + (R)-4'-Phosphopantothenoyl-L-cysteine (R04230, EC 6.3.2.51). Catalysed by phosphopantothenate---cysteine ligase (ATP): 116258821.
3) (R)-4'-Phosphopantothenoyl-L-cysteine => Pantetheine 4'-phosphate. (R)-4'-Phosphopantothenoyl-L-cysteine <=> Pantetheine 4'-phosphate + CO2 (R03269, EC 4.1.1.36). Catalysed by phosphopantothenoylcysteine decarboxylase: 116257007.
4) Pantetheine 4'-phosphate <=> Dephospho-CoA. ATP + Pantetheine 4'-phosphate <=> Diphosphate + Dephospho-CoA (R03035, EC 2.7.7.3). Catalysed by pantetheine-phosphate adenylyltransferase: 116261800.
5) Dephospho-CoA => CoA. ATP + Dephospho-CoA <=> ADP + CoA (R00130, EC 2.7.1.24). Catalysed by dephospho-CoA kinase: 116254001.

[Reaction sequence 3 (genes listed for only part of it)]
1) 3-Methyl-2-oxobutanoic acid => 2-Dehydropantoate. 5,10-Methylenetetrahydrofolate + 3-Methyl-2-oxobutanoic acid + H2O <=> Tetrahydrofolate + 2-Dehydropantoate (R01226, EC 2.1.2.11). Catalysed by 3-methyl-2-oxobutanoate hydroxymethyltransferase: 116247319.
2) 2-Dehydropantoate <=> (R)-Pantoate. Reaction R02472. No gene is listed for this step.
3) New starting compound: Spermine => 3-Aminopropanal. Spermine + Oxygen + H2O <=> Spermidine + 3-Aminopropanal + Hydrogen peroxide (R09076, EC 1.5.3.17). Catalysed by polyamine oxidase: 116267545, 116247370.
4) 3-Aminopropanal => beta-Alanine. 3-Aminopropanal + NAD+ + H2O <=> beta-Alanine + NADH + H+ (R00904, EC 1.2.1.3). Catalysed by aldehyde dehydrogenase (NAD+): 116250570, 116245278, 116266918, 116268098, 116259855.
5) (R)-Pantoate + beta-Alanine => Pantothenate. ATP + (R)-Pantoate + beta-Alanine <=> AMP + Diphosphate + Pantothenate (R02473, EC 6.3.2.1). Catalysed by pantoate--beta-alanine ligase: 116265364.

[Further reactions]
* L-Valine <=> 3-Methyl-2-oxobutanoic acid. L-Valine + 2-Oxoglutarate <=> 3-Methyl-2-oxobutanoic acid + L-Glutamate (R01214, EC 2.6.1.42). Catalysed by branched-chain amino acid aminotransferase: 116261517, 116251584, 116260472.
* Pantetheine 4'-phosphate <=> Dephospho-CoA. Dephospho-CoA + H2O <=> Pantetheine 4'-phosphate + AMP (R03036, EC 3.6.1.9). Catalysed by ectonucleotide pyrophosphatase/phosphodiesterase family member 1/3: 116256814.
* CoA + Apo-[acyl-carrier protein] => Acyl-carrier protein + Adenosine 3',5'-bisphosphate. CoA + Apo-[acyl-carrier protein] <=> Adenosine 3',5'-bisphosphate + Acyl-carrier protein (R01625, EC 2.7.8.-). Catalysed by 4'-phosphopantetheinyl transferase: 116263730, 116253614.
* Pyruvate => (S)-2-Acetolactate. (S)-2-Acetolactate + CO2 <=> 2 Pyruvate (R00226, EC 2.2.1.6). Catalysed by acetolactate synthase I/II/III large subunit: 116257579, 116248091; acetolactate synthase I/III small subunit: 116258522.
* (S)-2-Acetolactate => (R)-2,3-Dihydroxy-3-methylbutanoate. (R)-2,3-Dihydroxy-3-methylbutanoate + NADP+ <=> (S)-2-Acetolactate + NADPH + H+ (R04439, EC 1.1.1.86). Catalysed by ketol-acid reductoisomerase: 116266783.
* (R)-2,3-Dihydroxy-3-methylbutanoate => 3-Methyl-2-oxobutanoic acid. (R)-2,3-Dihydroxy-3-methylbutanoate <=> 3-Methyl-2-oxobutanoic acid + H2O (R04441, EC 4.2.1.9). Catalysed by dihydroxy-acid dehydratase: 116257613.

This pathway is Pantothenate and CoA biosynthesis - Nymphaea colorata (blue-petal water lily).
KEGG pathway ncol00770
Class: Metabolism > Metabolism of cofactors and vitamins

[Modules complete in this genome]
* Valine/isoleucine biosynthesis, pyruvate => valine / 2-oxobutanoate => isoleucine (M00019)
* Pyrimidine degradation, uracil => beta-alanine, thymine => 3-aminoisobutanoate (M00046)
